Isoprenoid biosynthesis in Lichenicola cladoniae PAMC 26569

Genome GCF_013201075.1 (Alphaproteobacteria); 13 of 18 orthologous groups present.

- GlpA, Glycerol-3-phosphate dehydrogenase (COG0578; EC 1.1.5.3): HN018_RS07375 (WP_171834877.1, 526 aa)
  a quinone + sn-glycerol 3-phosphate = dihydroxyacetone phosphate + a quinol
- GpsA, Glycerol-3-phosphate dehydrogenase (COG0240; EC 1.1.1.94): HN018_RS12345 (WP_171835675.1, 319 aa)
  (1) sn-glycerol 3-phosphate + NAD(+) = dihydroxyacetone phosphate + NADH + H(+). (2) sn-glycerol 3-phosphate + NADP(+) = dihydroxyacetone phosphate + NADPH + H(+)
- DAK1, Dihydroxyacetone kinase (COG2376; EC 2.7.1.29;EC 2.7.1.121): HN018_RS01295 (WP_171832831.1, 568 aa), HN018_RS01655 (WP_171836144.1, 214 aa), HN018_RS01660 (WP_171836143.1, 333 aa), HN018_RS05115 (WP_171834500.1, 572 aa), HN018_RS17555 (WP_171832873.1, 547 aa), HN018_RS27575 (WP_171836857.1, 329 aa), HN018_RS27580 (WP_171836858.1, 216 aa)
  dihydroxyacetone + ATP = dihydroxyacetone phosphate + ADP + H(+); dihydroxyacetone + phosphoenolpyruvate = dihydroxyacetone phosphate + pyruvate
- HMG1, Hydroxymethylglutaryl-CoA reductase (COG1257; EC 1.1.1.34): HN018_RS27210 (WP_171837413.1, 425 aa)
  (R)-mevalonate + 2 NADP(+) + CoA = (3S)-3-hydroxy-3-methylglutaryl-CoA + 2 NADPH + 2 H(+)
- Idi, Isopentenyldiphosphate isomerase (COG1443; EC 5.3.3.2): HN018_RS11325 (WP_171835492.1, 281 aa)
  isopentenyl diphosphate = dimethylallyl diphosphate
- LldD, Isopentenyl-diphosphate delta-isomerase (COG1304; EC 5.3.3.2): HN018_RS04540 (WP_171834397.1, 410 aa)
  isopentenyl diphosphate = dimethylallyl diphosphate
- Dxr, 1-deoxy-D-xylulose 5-phosphate reductoisomerase (COG0743; EC 1.1.1.267): HN018_RS09895 (WP_171834007.1, 385 aa)
  2-C-methyl-D-erythritol 4-phosphate + NADP(+) = 1-deoxy-D-xylulose 5-phosphate + NADPH + H(+)
- IspA, Geranylgeranyl pyrophosphate synthase (COG0142; EC 2.5.1.10): HN018_RS12965 (WP_239478648.1, 367 aa), HN018_RS17590 (WP_171833477.1, 278 aa)
  isopentenyl diphosphate + (2E)-geranyl diphosphate = (2E,6E)-farnesyl diphosphate + diphosphate
- IspD, 2-C-methyl-D-erythritol 4-phosphate cytidylyltransferase (COG1211; EC 2.7.7.60): HN018_RS10610 (WP_171837276.1, 383 aa)
  2-C-methyl-D-erythritol 4-phosphate + CTP + H(+) = 4-CDP-2-C-methyl-D-erythritol + diphosphate
- IspE, 4-diphosphocytidyl-2-C-methyl-D-erythritol 2-phosphate synthase (COG1947; EC 2.7.1.148): HN018_RS14750 (WP_171833339.1, 292 aa)
  4-CDP-2-C-methyl-D-erythritol + ATP = 4-CDP-2-C-methyl-D-erythritol 2-phosphate + ADP + H(+)
- IspF, 2-C-methyl-D-erythritol 2,4-cyclodiphosphate synthase (COG0245; EC 4.6.1.12): HN018_RS10610 (WP_171837276.1, 383 aa)
  4-CDP-2-C-methyl-D-erythritol 2-phosphate = 2-C-methyl-D-erythritol 2,4-cyclic diphosphate + CMP
- IspG, 4-hydroxy-3-methylbut-2-enyl diphosphate synthase IspG/GcpE (COG0821; EC 1.17.7.1;EC 1.17.7.3): HN018_RS06610 (WP_171834740.1, 387 aa)
  (2E)-4-hydroxy-3-methylbut-2-enyl diphosphate + 2 oxidized [2Fe-2S]-[ferredoxin] + H2O = 2-C-methyl-D-erythritol 2,4-cyclic diphosphate + 2 reduced [2Fe-2S]-[ferredoxin] + H(+); (2E)-4-hydroxy-3-methylbut-2-enyl diphosphate + oxidized [flavodoxin] + H2O + 2 H(+) = 2-C-methyl-D-erythritol 2,4-cyclic diphosphate + reduced [flavodoxin]
- IspH, 4-Hydroxy-3-methylbut-2-enyl diphosphate reductase IspH (COG0761; EC 1.17.7.4): HN018_RS20030 (WP_239478847.1, 335 aa)
  (1) isopentenyl diphosphate + 2 oxidized [2Fe-2S]-[ferredoxin] + H2O = (2E)-4-hydroxy-3-methylbut-2-enyl diphosphate + 2 reduced [2Fe-2S]-[ferredoxin] + 2 H(+). (2) dimethylallyl diphosphate + 2 oxidized [2Fe-2S]-[ferredoxin] + H2O = (2E)-4-hydroxy-3-methylbut-2-enyl diphosphate + 2 reduced [2Fe-2S]-[ferredoxin] + 2 H(+)
Not found in this genome: GldA (COG0371), PksG (COG3425), ERG12 (COG1577), ERG8 (COG3890), MVD1 (COG3407)
